Organism: Paraclostridium bifermentans. Proteins placed by automatic annotation (unreviewed entries).

Sub-pathway: FAD from FMN
Step 1 of 1: FAD synthase (EC 2.7.7.2); riboflavin kinase (EC 2.7.1.26). Genes: D4A35_05365 (A0A5P3XBN9)
  FMN + ATP + H(+) = FAD + diphosphate [RHEA:17237]
  riboflavin + ATP = FMN + ADP + H(+) [RHEA:14357]

Pathway: FAD biosynthesis (cofactor biosynthesis) in Paraclostridium bifermentans.
